Protein translocation > peroxisome > importomer translocation system > receptor monoubiquitination system > ubiquitin conjugating component Pex4
Solanum tuberosum, MapMan bin assignment (PLAZA 5.0)

Identifier: 23.4.1.3.1
Parent bin: Protein translocation > peroxisome > importomer translocation system > receptor monoubiquitination system

Genes assigned to this bin (1):
- LOC102585536 (protein PEROXIN-4)
